Protoheme biosynthesis in Chelatococcus caeni

Class: Porphyrin-containing compound metabolism. Proteins placed by automatic annotation (unreviewed entries).

Sub-pathway: protoheme from protoporphyrin-IX
Step 1 of 1: protoporphyrin ferrochelatase (EC 4.98.1.1); coproporphyrin ferrochelatase (EC 4.99.1.9). Genes: hemH (GGR16_004695, A0A840C3F9)
  heme b + 2 H(+) = protoporphyrin IX + Fe(2+) [RHEA:22584]
  Fe-coproporphyrin III + 2 H(+) = coproporphyrin III + Fe(2+) [RHEA:49572]
